Pathway: O-Antigen nucleotide sugar biosynthesis - Cupriavidus campinensis
KEGG pathway ccam00541
Organism: Cupriavidus campinensis (Prokaryotes > Bacteria > Betaproteobacteria > Cupriavidus)
The steps and any description are KEGG's general ones. This genome's genes are matched to them by orthology.
Class: Metabolism > Glycan biosynthesis and metabolism

The O-antigen is a repetitive glycan polymer with a repeat unit of two to six sugar residues, and comprises the outermost and immunogenic domain of the lipopolysaccharide (map00540). Most of the sugar residues are derived from nucleotide sugars and the genes for their biosynthesis seem to be well conserved among Gram-negative bacterial species. They include UDP-sugars synthesized from Glc-1P via UDP-Glc or from GlcNAc-1P via UDP-GlcNAc, GDP-sugars synthesized from Fru-6P via GDP-Man, and dTDP-sugars and CDP-sugars synthesized from Glc-1P via dTDP-Glc and CDP-Glc, respectively. CMP-sugars are also synthesized from UDP-GlcNAc. The O-antigen nucleotide sugar biosynthesis genes often form gene clusters with glycosyltransferase genes and other processing genes such as for translocation and polymerization.

[ADP-LDmanHep biosynthesis, sedoheptulose-7P => ADP-LDmanHep (module M00064, complete in this genome)]
1) Sedoheptulose 7-phosphate <=> D-glycero-beta-D-manno-Heptose 7-phosphate (R05645, EC 5.3.1.28). Catalysed by D-sedoheptulose 7-phosphate isomerase: M5D45_16580.
2) D-glycero-beta-D-manno-Heptose 7-phosphate => D-glycero-beta-D-manno-Heptose 1,7-bisphosphate. ATP + D-glycero-beta-D-manno-Heptose 7-phosphate <=> ADP + D-glycero-beta-D-manno-Heptose 1,7-bisphosphate (R05646, EC 2.7.1.167). Catalysed by D-glycero-beta-D-manno-heptose-7-phosphate kinase: rfaE1 (M5D45_03615).
3) D-glycero-beta-D-manno-Heptose 1,7-bisphosphate => D-glycero-beta-D-manno-Heptose 1-phosphate. D-glycero-beta-D-manno-Heptose 1,7-bisphosphate + H2O <=> D-glycero-beta-D-manno-Heptose 1-phosphate + Orthophosphate (R05647, EC 3.1.3.82). Catalysed by D-glycero-D-manno-heptose 1,7-bisphosphate phosphatase: gmhB (M5D45_02405).
4) D-glycero-beta-D-manno-Heptose 1-phosphate => ADP-D-glycero-beta-D-manno-heptose. ATP + D-glycero-beta-D-manno-Heptose 1-phosphate <=> Diphosphate + ADP-D-glycero-beta-D-manno-heptose (R05644, EC 2.7.7.70). Catalysed by D-glycero-beta-D-manno-heptose 1-phosphate adenylyltransferase: rfaE2 (M5D45_00480).
5) ADP-D-glycero-beta-D-manno-heptose <=> ADP-L-glycero-beta-D-manno-heptose (R05176, EC 5.1.3.20). Catalysed by ADP-L-glycero-D-manno-heptose 6-epimerase: rfaD (M5D45_03620).

[dTDP-L-Rha biosynthesis, Glc-1P => dTDP-L-Rha (module M00793, complete in this genome)]
1) D-Glucose 1-phosphate => dTDP-glucose. dTTP + D-Glucose 1-phosphate <=> Diphosphate + dTDP-glucose (R02328, EC 2.7.7.24). Catalysed by glucose-1-phosphate thymidylyltransferase: rfbA (M5D45_12920), rfbA (M5D45_28315).
2) dTDP-glucose => dTDP-4-oxo-6-deoxy-D-glucose. dTDP-glucose <=> dTDP-4-oxo-6-deoxy-D-glucose + H2O (R06513, EC 4.2.1.46). Catalysed by dTDP-glucose 4,6-dehydratase: rfbB (M5D45_12930), rfbB (M5D45_28375).
3) dTDP-4-oxo-6-deoxy-D-glucose <=> dTDP-4-dehydro-beta-L-rhamnose (R06514, EC 5.1.3.13). Catalysed by dTDP-4-dehydrorhamnose 3,5-epimerase: rfbC (M5D45_12915), rfbC (M5D45_19490), rfbC (M5D45_28385).
4) dTDP-4-dehydro-beta-L-rhamnose => dTDP-L-rhamnose. dTDP-L-rhamnose + NADP+ <=> dTDP-4-dehydro-beta-L-rhamnose + NADPH + H+ (R02777, EC 1.1.1.133). Catalysed by dTDP-4-dehydrorhamnose reductase: rfbD (M5D45_12925), rfbD (M5D45_28380).

[CDP-Abe biosynthesis, Glc-1P => CDP-Abe (module M01030, partly present)]
1) D-Glucose 1-phosphate <=> CDP-glucose. CTP + D-Glucose 1-phosphate <=> Diphosphate + CDP-glucose (R00956, EC 2.7.7.33). Catalysed by glucose-1-phosphate cytidylyltransferase: rfbF (M5D45_19505).
2) CDP-glucose => CDP-4-dehydro-6-deoxy-D-glucose. CDP-glucose <=> CDP-4-dehydro-6-deoxy-D-glucose + H2O (R02426, EC 4.2.1.45). Catalysed by CDP-glucose 4,6-dehydratase: rfbG (M5D45_19500).
3) CDP-4-dehydro-6-deoxy-D-glucose => CDP-4-dehydro-3,6-dideoxy-D-glucose. CDP-4-dehydro-3,6-dideoxy-D-glucose + NAD+ + H2O <=> CDP-4-dehydro-6-deoxy-D-glucose + NADH + H+ (R03391, EC 1.17.1.1). Catalysed by CDP-4-dehydro-6-deoxyglucose reductase, E3: M5D45_18455. Alternatively: CDP-4-dehydro-3,6-dideoxy-D-glucose + NADP+ + H2O <=> CDP-4-dehydro-6-deoxy-D-glucose + NADPH + H+ (R03392, EC 1.17.1.1). Catalysed by CDP-4-dehydro-6-deoxyglucose reductase, E3: M5D45_18455.
4) CDP-4-dehydro-3,6-dideoxy-D-glucose => CDP-abequose. Reaction R08711. No gene is listed for this step.

[CMP-KDO biosynthesis, ribulose-5P => CMP-KDO (module M00063, partly present)]
1) D-Ribulose 5-phosphate <=> D-Arabinose 5-phosphate. D-Arabinose 5-phosphate <=> D-Ribulose 5-phosphate (R01530, EC 5.3.1.13). Catalysed by arabinose-5-phosphate isomerase: M5D45_01720, M5D45_12825.
2) D-Arabinose 5-phosphate => 3-Deoxy-D-manno-octulosonate 8-phosphate. 3-Deoxy-D-manno-octulosonate 8-phosphate + Orthophosphate <=> Phosphoenolpyruvate + D-Arabinose 5-phosphate + H2O (R03254, EC 2.5.1.55). Catalysed by 2-dehydro-3-deoxyphosphooctonate aldolase (KDO 8-P synthase): kdsA (M5D45_05230), kdsA (M5D45_12820).
3) 3-Deoxy-D-manno-octulosonate 8-phosphate => 3-Deoxy-D-manno-octulosonate. Reaction R03350. No gene is listed for this step.
4) 3-Deoxy-D-manno-octulosonate => CMP-3-deoxy-D-manno-octulosonate. CTP + 3-Deoxy-D-manno-octulosonate <=> Diphosphate + CMP-3-deoxy-D-manno-octulosonate (R03351, EC 2.7.7.38). Catalysed by 3-deoxy-manno-octulosonate cytidylyltransferase (CMP-KDO synthetase): kdsB (M5D45_02900).

[Und-P-alpha-L-Ara4N biosynthesis, UDP-Glc => UDP-L-Ara4FN => Und-P-alpha-L-Ara4N (module M00761, partly present)]
1) UDP-glucose => UDP-glucuronate. UDP-glucose + H2O + 2 NAD+ <=> UDP-glucuronate + 2 NADH + 2 H+ (R00286, EC 1.1.1.22). Catalysed by UDPglucose 6-dehydrogenase: M5D45_03610.
2) UDP-glucuronate => UDP-L-Ara4O. Reaction R07658. No gene is listed for this step.
3) UDP-L-Ara4O => UDP-L-Ara4N. Reaction R07659. No gene is listed for this step.
4) UDP-L-Ara4N => UDP-L-Ara4FN. Reaction R07660. No gene is listed for this step.
5) UDP-L-Ara4FN => Undecaprenyl phosphate alpha-L-Ara4FN. UDP-L-Ara4FN + di-trans,poly-cis-Undecaprenyl phosphate <=> Undecaprenyl phosphate alpha-L-Ara4FN + UDP (R07661, EC 2.4.2.53). Catalysed by undecaprenyl-phosphate 4-deoxy-4-formamido-L-arabinose transferase: M5D45_22645.
6) Undecaprenyl phosphate alpha-L-Ara4FN => Undecaprenyl phosphate alpha-L-Ara4N. Undecaprenyl phosphate alpha-L-Ara4FN + H2O <=> Undecaprenyl phosphate alpha-L-Ara4N + Formate (R07662, EC 3.5.1.-). Catalysed by undecaprenyl phosphate-alpha-L-ara4FN deformylase: M5D45_22630.

[GDP-DDmanHep biosynthesis, sedoheptulose-7P => GDP-DDmanHep (module M01028, partly present)]
1) Sedoheptulose 7-phosphate <=> D-glycero-alpha-D-manno-Heptose 7-phosphate (R09769, EC 5.3.1.28). Catalysed by D-sedoheptulose 7-phosphate isomerase: M5D45_16580.
2) D-glycero-alpha-D-manno-Heptose 7-phosphate => D-glycero-alpha-D-manno-Heptose 1,7-bisphosphate. Reaction R09770. No gene is listed for this step.
3) D-glycero-alpha-D-manno-Heptose 1,7-bisphosphate => D-glycero-alpha-D-manno-Heptose 1-phosphate. D-glycero-alpha-D-manno-Heptose 1,7-bisphosphate + H2O <=> D-glycero-alpha-D-manno-Heptose 1-phosphate + Orthophosphate (R09771, EC 3.1.3.83). Catalysed by D-glycero-D-manno-heptose 1,7-bisphosphate phosphatase: gmhB.
4) D-glycero-alpha-D-manno-Heptose 1-phosphate => GDP-D-glycero-alpha-D-manno-heptose. Reaction R09772. No gene is listed for this step.

[Further reactions]
* D-Glucose 1-phosphate <=> UDP-glucose. UTP + D-Glucose 1-phosphate <=> Diphosphate + UDP-glucose (R00289, EC 2.7.7.9). Catalysed by UTP--glucose-1-phosphate uridylyltransferase: galU (M5D45_12185).
* N-Acetyl-alpha-D-glucosamine 1-phosphate => UDP-N-acetyl-alpha-D-glucosamine. UTP + N-Acetyl-alpha-D-glucosamine 1-phosphate <=> Diphosphate + UDP-N-acetyl-alpha-D-glucosamine (R00416, EC 2.7.7.23). Catalysed by bifunctional UDP-N-acetylglucosamine pyrophosphorylase / glucosamine-1-phosphate N-acetyltransferase: glmU (M5D45_01095).

[Compounds on the reference map, across all species]
UDP-glucose; UDP-N-acetyl-alpha-D-glucosamine; UDP-alpha-D-galactose; D-Fructose 6-phosphate; GDP-mannose; D-Glucose 1-phosphate; CMP-N-acetylneuraminate; UDP-glucuronate; UDP-N-acetyl-D-galactosamine; N-Acetylneuraminate; D-Mannose 6-phosphate; GDP-L-fucose; CDP-glucose; UDP-D-galacturonate; D-Mannose 1-phosphate; N-Acetyl-D-mannosamine; dTDP-4-dehydro-beta-L-rhamnose; dTDP-glucose; UDP-N-acetyl-D-mannosamine; CDP-4-dehydro-6-deoxy-D-glucose; GDP-4-dehydro-6-deoxy-D-mannose; CDP-abequose; UDP-L-iduronate; GDP-6-deoxy-D-talose; GDP-6-deoxy-D-mannose; dTDP-6-deoxy-beta-L-talose; dTDP-L-rhamnose; CDP-3,6-dideoxy-D-glucose; CDP-3,6-dideoxy-D-mannose; UDP-alpha-D-galactofuranose; dTDP-4-amino-4,6-dideoxy-D-glucose; CDP-4-dehydro-3,6-dideoxy-D-glucose; dTDP-4-amino-4,6-dideoxy-D-galactose; N-Acetyl-alpha-D-glucosamine 1-phosphate; UDP-N-acetyl-2-amino-2-deoxy-D-glucuronate; UDP-2-acetamido-4-dehydro-2,6-dideoxyglucose; UDP-2-acetamido-4-amino-2,4,6-trideoxy-alpha-D-glucose; dTDP-4-acetamido-4,6-dideoxy-D-glucose; UDP-N-acetyl-D-mannosaminouronate; dTDP-D-fucose; dTDP-4-oxo-6-deoxy-D-glucose; dTDP-3-oxo-6-deoxy-D-glucose; dTDP-3-amino-3,6-dideoxy-D-glucose; UDP-N-acetyl-D-galactosaminuronic acid; CDP-4-dehydro-3,6-dideoxy-D-glucose epimer; CDP-ascarylose; UDP-2,3-diacetamido-2,3-dideoxy-alpha-D-glucuronate; UDP-2,3-diacetamido-2,3-dideoxy-alpha-D-mannuronate; UDP-2-acetamido-2,6-dideoxy-beta-L-arabino-hexos-4-ulose; dTDP-3-amino-3,6-dideoxy-alpha-D-galactopyranose; dTDP-3-dehydro-6-deoxy-alpha-D-galactopyranose; UDP-4-amino-4,6-dideoxy-N-acetyl-beta-L-altrosamine; UDP-2,4-bis(acetamido)-2,4,6-trideoxy-beta-L-altropyranose; 2,4-Bis(acetamido)-2,4,6-trideoxy-beta-L-altropyranose; Pseudaminic acid; CMP-pseudaminic acid; dTDP-3-acetamido-3,6-dideoxy-alpha-D-galactopyranose; UDP-2-acetamido-3-amino-2,3-dideoxy-alpha-D-glucuronate; UDP-2-acetamido-2-deoxy-alpha-D-ribo-hex-3-uluronate; dTDP-4-acetamido-4,6-dideoxy-alpha-D-galactose; GDP-4-dehydro-3,6-dideoxy-alpha-D-mannose; GDP-beta-L-colitose; GDP-4-amino-4,6-dideoxy-alpha-D-mannose; GDP-4-acetamido-4,6-dideoxy-alpha-D-mannose; dTDP-alpha-D-fucofuranose; UDP-2-acetamido-2,6-dideoxy-beta-L-talose; UDP-2-acetamido-2,6-dideoxy-beta-L-lyxo-4-hexulose; UDP-N-acetyl-beta-L-fucosamine; UDP-2-acetamido-2-deoxy-alpha-D-galacturonamide; UDP-2,3-dideoxy-2-acetamido-3-acetamidino-alpha-D-mannuronic acid; UDP-2-acetamido-4-(D-alanylamino)-2,4,6-trideoxy-alpha-D-glucopyranose; UDP-2-acetamido-4-(D-alanylamino)-2,4,6-trideoxy-alpha-D-mannopyranose; 2-Acetamido-4-(D-alanylamino)-2,4,6-trideoxy-D-mannopyranose; 5-N-Acetyl-7-N-(D-alanyl)-legionaminic acid; CMP-5-N-acetyl-7-N-(D-alanyl)-legionaminic acid; UDP-2,4-diacetamido-2,4,6-trideoxy-beta-L-idose; UDP-2,4-diacetamido-2,4,6-trideoxy-beta-L-gulose; 2,4-Diacetamido-2,4,6-trideoxy-beta-L-gulose; 5,7-Diacetamido-3,5,7,9-tetradeoxy-L-glycero-D-galacto-non-2-ulosonic acid; CMP-5,7-diacetamido-3,5,7,9-tetradeoxy-L-glycero-D-galacto-non-2-ulosonic acid; dTDP-3-acetamido-3,6-dideoxy-alpha-D-glucose; UDP-2-acetamido-2,6-dideoxy-beta-L-mannose; UDP-2-acetamido-2,6-dideoxy-beta-L-glucose; UDP-2-acetamido-2,6-dideoxy-alpha-D-galactose; UDP-2-acetamido-2,6-dideoxy-alpha-D-glucose; UDP-2,6-dideoxy-2-acetamidino-beta-L-galactose; UDP-4-amino-4,6-dideoxy-N-acetyl-beta-L-idosamine; GDP-N-formyl-alpha-D-perosamine; UDP-2-acetamido-4-amino-2,4,6-trideoxy-D-galactose; UDP-2-acetamido-2-deoxy-L-altruronic acid

[Modules complete in this genome]
* ADP-LDmanHep biosynthesis, sedoheptulose-7P => ADP-LDmanHep (M00064)
* dTDP-L-Rha biosynthesis, Glc-1P => dTDP-L-Rha (M00793)

[Related pathways]
* Amino sugar and nucleotide sugar metabolism
